Pathway: Bacterial secretion system - Pseudomonas sediminis
KEGG pathway psej03070
Organism: Pseudomonas sediminis (Prokaryotes > Bacteria > other Gammaproteobacteria > Pseudomonas)
The steps and any description are KEGG's general ones. This genome's genes are matched to them by orthology.
Class: Environmental Information Processing > Membrane transport

Genes
* HNQ25_20685: TolC family outer membrane protein [K12340]
* HNQ25_21305: TolC family outer membrane protein [K12340]
* gspD (HNQ25_16110): type II secretion system secretin GspD [K02453]
* HNQ25_16105: secretion protein XcpP [K02452]
* gspF (HNQ25_16095): GspF family T2SS innner membrane protein variant XcpS [K02455]
* HNQ25_20890: type II secretion system F family protein [K02455]
* gspG (HNQ25_16090): type II secretion system major pseudopilin GspG [K02456]
* gspH (HNQ25_16085): type II secretion system minor pseudopilin GspH [K02457]
* gspI (HNQ25_16080): type II secretion system minor pseudopilin GspI [K02458]
* gspJ (HNQ25_16075): type II secretion system minor pseudopilin GspJ [K02459]
* gspK (HNQ25_16070): type II secretion system minor pseudopilin GspK [K02460]
* gspL (HNQ25_16065): type II secretion system protein GspL [K02461]
* HNQ25_16060: type II secretion system protein M [K02462]
* HNQ25_03245: type II/IV secretion system protein [K02454; EC 7.4.2.8]
* gspE (HNQ25_16100): type II secretion system ATPase GspE [K02454; EC 7.4.2.8]
* secD (HNQ25_07365): protein translocase subunit SecD [K03072]
* secF (HNQ25_07370): protein translocase subunit SecF [K03074]
* secE (HNQ25_04845): preprotein translocase subunit SecE [K03073]
* secG (HNQ25_06645): preprotein translocase subunit SecG [K03075]
* secY (HNQ25_05010): preprotein translocase subunit SecY [K03076]
* yajC (HNQ25_07360): preprotein translocase subunit YajC [K03210]
* yidC (HNQ25_01545): membrane protein insertase YidC [K03217]
* secA (HNQ25_19595): preprotein translocase subunit SecA [K03070; EC 7.4.2.8]
* ftsY (HNQ25_03795): signal recognition particle-docking protein FtsY [K03110]
* secB (HNQ25_03430): protein-export chaperone SecB [K03071]
* ffh (HNQ25_07640): signal recognition particle protein [K03106; EC 3.6.5.4]
* tatA (HNQ25_21930): twin-arginine translocase TatA/TatE family subunit [K03116]
* tatB (HNQ25_21935): Sec-independent protein translocase subunit TatB [K03117]
* tatC (HNQ25_21940): twin-arginine translocase subunit TatC [K03118]
* HNQ25_01375: type VI secretion system tip protein VgrG [K11904]
* HNQ25_01410: type VI secretion system tube protein Hcp [K11903]
* tssJ (HNQ25_01435): type VI secretion system lipoprotein TssJ [K11906]
* tssM (HNQ25_01450): type VI secretion system membrane subunit TssM [K11891]
* HNQ25_01445: DotU family type VI secretion system protein [K11892]
* tssH (HNQ25_01380): type VI secretion system ATPase TssH [K11907]
* HNQ25_01465: protein kinase [K11912; EC 2.7.11.1]
* tagH (HNQ25_01430): type VI secretion system-associated FHA domain protein TagH [K11913]
* HNQ25_01460: serine/threonine-protein phosphatase [K11915; EC 3.1.3.16]
